Thiamine diphosphate biosynthesis in Sphingomonas changbaiensis NBRC 104936

Class: Cofactor biosynthesis. Proteins placed by automatic annotation (unreviewed entries).

Sub-pathway: thiamine phosphate from 4-amino-2-methyl-5-diphosphomethylpyrimidine and 4-methyl-5-(2-phosphoethyl)-thiazole
Step 1 of 1: thiamine phosphate synthase (EC 2.5.1.3). Genes: thiE (SCH01S_23_00090, A0A0E9MN61)
  2-[(2R,5Z)-2-carboxy-4-methylthiazol-5(2H)-ylidene]ethyl phosphate + 4-amino-2-methyl-5-(diphosphooxymethyl)pyrimidine + 2 H(+) = thiamine phosphate + CO2 + diphosphate [RHEA:47844]
  4-methyl-5-(2-phosphooxyethyl)-thiazole + 4-amino-2-methyl-5-(diphosphooxymethyl)pyrimidine + H(+) = thiamine phosphate + diphosphate [RHEA:22328]
  2-(2-carboxy-4-methylthiazol-5-yl)ethyl phosphate + 4-amino-2-methyl-5-(diphosphooxymethyl)pyrimidine + 2 H(+) = thiamine phosphate + CO2 + diphosphate [RHEA:47848]

Sub-pathway: thiamine diphosphate from thiamine phosphate
Step 1 of 1: thiamine-phosphate kinase (EC 2.7.4.16). Genes: thiL (SCH01S_40_00260, A0A0E9MQW8)
  thiamine phosphate + ATP = thiamine diphosphate + ADP [RHEA:15913]

Not placed at a step:
Member: phosphomethylpyrimidine synthase (EC 4.1.99.17). Genes: thiC (SCH01S_48_01510, A0A0E9MTP5)
  5-amino-1-(5-phospho-beta-D-ribosyl)imidazole + S-adenosyl-L-methionine = 4-amino-2-methyl-5-(phosphooxymethyl)pyrimidine + CO + 5'-deoxyadenosine + formate + L-methionine + 3 H(+) [RHEA:24840]
Member: thiazole synthase (EC 2.8.1.10). Genes: thiG (SCH01S_10_00150, A0A0E9MM40)
  [ThiS sulfur-carrier protein]-C-terminal-Gly-aminoethanethioate + 2-iminoacetate + 1-deoxy-D-xylulose 5-phosphate = [ThiS sulfur-carrier protein]-C-terminal Gly-Gly + 2-[(2R,5Z)-2-carboxy-4-methylthiazol-5(2H)-ylidene]ethyl phosphate + 2 H2O + H(+) [RHEA:26297]
Other members. Genes: thiD (SCH01S_24_00070, A0A0E9MML9)
